N-acetylneuraminate degradation in Microbacterium paludicola

Class: Amino-sugar metabolism. Proteins placed by automatic annotation (unreviewed entries).

Sub-pathway: D-fructose 6-phosphate from N-acetylneuraminate
Step 5 of 5: glucosamine-6-phosphate deaminase (EC 3.5.99.6). Genes: nagB (E4U02_13555, A0A4Y9FRV7)
  alpha-D-glucosamine 6-phosphate + H2O = beta-D-fructose 6-phosphate + NH4(+) [RHEA:12172]
